Organism: Setaria viridis
Source: MapMan bin assignment (PLAZA 5.0)

Genes assigned to this bin (2):
- LOC117841392 (RNA polymerase II transcriptional coactivator KIWI)
- LOC117857460 (RNA polymerase II transcriptional coactivator KELP)

MapMan bin: RNA biosynthesis > transcriptional regulation > transcriptional co-activator (P15)
Identifier: 15.5.53
Parent bin: RNA biosynthesis > transcriptional regulation
